Regulon: SapurV1A.0007s0940 targets
Species: Salix purpurea
Database: PlantRegMap
Method: promoter motif matches that lie in conserved elements or pass the FunTFBS conservation filter

Targets with a functional binding site (FunTFBS) (39):
SapurV1A.0002s0720, SapurV1A.0002s1090, SapurV1A.0010s0920, SapurV1A.0015s0090, SapurV1A.0019s1110, SapurV1A.0029s0660, SapurV1A.0033s0220, SapurV1A.0046s0200, SapurV1A.0046s0400, SapurV1A.0051s0030, SapurV1A.0055s0180, SapurV1A.0071s0610, SapurV1A.0076s0260, SapurV1A.0094s0610, SapurV1A.0096s0290, SapurV1A.0137s0180, SapurV1A.0150s0160, SapurV1A.0153s0350, SapurV1A.0205s0360, SapurV1A.0266s0240, SapurV1A.0282s0070, SapurV1A.0350s0100, SapurV1A.0371s0370, SapurV1A.0389s0070, SapurV1A.0429s0180,
SapurV1A.0454s0140, SapurV1A.0464s0230, SapurV1A.0550s0160, SapurV1A.0550s0170, SapurV1A.0616s0070, SapurV1A.0625s0120, SapurV1A.0864s0080, SapurV1A.1065s0010, SapurV1A.1471s0010, SapurV1A.1897s0010, SapurV1A.1966s0010, SapurV1A.2217s0020, SapurV1A.2345s0030, SapurV1A.3521s0030

Targets with a motif in a conserved element (184):
SapurV1A.0001s0900 SapurV1A.0002s0440 SapurV1A.0003s0450 SapurV1A.0005s0510 SapurV1A.0006s0850 SapurV1A.0006s1380 SapurV1A.0007s0580 SapurV1A.0008s0550 SapurV1A.0009s0810 SapurV1A.0009s1190 SapurV1A.0010s0290 SapurV1A.0010s0640 SapurV1A.0010s0840 SapurV1A.0011s0080 SapurV1A.0013s0780 SapurV1A.0015s0850 SapurV1A.0015s1020 SapurV1A.0017s0380 SapurV1A.0018s0460 SapurV1A.0025s0280 SapurV1A.0028s0140 SapurV1A.0030s0250 SapurV1A.0031s0240 SapurV1A.0034s0310 SapurV1A.0035s0410
SapurV1A.0036s0950 SapurV1A.0037s0530 SapurV1A.0040s0440 SapurV1A.0045s0060 SapurV1A.0048s0440 SapurV1A.0050s0720 SapurV1A.0051s0410 SapurV1A.0056s0030 SapurV1A.0060s0610 SapurV1A.0062s0440 SapurV1A.0068s0570 SapurV1A.0075s0040 SapurV1A.0076s0250 SapurV1A.0077s0390 SapurV1A.0079s0230 SapurV1A.0079s0400 SapurV1A.0080s0290 SapurV1A.0083s0430 SapurV1A.0095s0640 SapurV1A.0102s0470 SapurV1A.0105s0140 SapurV1A.0105s0390 SapurV1A.0107s0270 SapurV1A.0110s0380 SapurV1A.0112s0090
SapurV1A.0114s0400 SapurV1A.0114s0430 SapurV1A.0123s0040 SapurV1A.0123s0280 SapurV1A.0130s0510 SapurV1A.0147s0210 SapurV1A.0163s0300 SapurV1A.0168s0020 SapurV1A.0168s0260 SapurV1A.0186s0530 SapurV1A.0188s0230 SapurV1A.0192s0180 SapurV1A.0196s0150 SapurV1A.0201s0060 SapurV1A.0201s0070 SapurV1A.0201s0140 SapurV1A.0202s0020 SapurV1A.0204s0160 SapurV1A.0206s0020 SapurV1A.0208s0130 SapurV1A.0210s0040 SapurV1A.0214s0060 SapurV1A.0214s0300 SapurV1A.0220s0010 SapurV1A.0221s0180
SapurV1A.0226s0270 SapurV1A.0232s0020 SapurV1A.0233s0370 SapurV1A.0243s0070 SapurV1A.0247s0100 SapurV1A.0262s0100 SapurV1A.0262s0370 SapurV1A.0266s0160 SapurV1A.0269s0280 SapurV1A.0273s0020 SapurV1A.0282s0090 SapurV1A.0296s0090 SapurV1A.0296s0100 SapurV1A.0302s0300 SapurV1A.0306s0340 SapurV1A.0308s0260 SapurV1A.0315s0070 SapurV1A.0318s0110 SapurV1A.0326s0140 SapurV1A.0338s0290 SapurV1A.0344s0110 SapurV1A.0353s0110 SapurV1A.0353s0120 SapurV1A.0363s0040 SapurV1A.0364s0010
SapurV1A.0365s0200 SapurV1A.0365s0220 SapurV1A.0384s0060 SapurV1A.0384s0090 SapurV1A.0411s0190 SapurV1A.0413s0100 SapurV1A.0437s0020 SapurV1A.0456s0180 SapurV1A.0460s0050 SapurV1A.0463s0060 SapurV1A.0500s0200 SapurV1A.0507s0230 SapurV1A.0516s0050 SapurV1A.0516s0060 SapurV1A.0521s0060 SapurV1A.0524s0180 SapurV1A.0525s0240 SapurV1A.0534s0120 SapurV1A.0535s0100 SapurV1A.0564s0080 SapurV1A.0571s0110 SapurV1A.0580s0090 SapurV1A.0594s0120 SapurV1A.0608s0200 SapurV1A.0608s0240
SapurV1A.0635s0100 SapurV1A.0636s0090 SapurV1A.0636s0160 SapurV1A.0645s0090 SapurV1A.0676s0020 SapurV1A.0717s0070 SapurV1A.0717s0080 SapurV1A.0721s0010 SapurV1A.0729s0070 SapurV1A.0740s0040 SapurV1A.0767s0090 SapurV1A.0789s0010 SapurV1A.0841s0060 SapurV1A.0845s0140 SapurV1A.0850s0050 SapurV1A.0893s0070 SapurV1A.0909s0090 SapurV1A.0960s0100 SapurV1A.0960s0110 SapurV1A.0987s0050 SapurV1A.1007s0050 SapurV1A.1043s0120 SapurV1A.1061s0060 SapurV1A.1081s0090 SapurV1A.1088s0050
SapurV1A.1100s0090 SapurV1A.1102s0020 SapurV1A.1157s0060 SapurV1A.1225s0050 SapurV1A.1257s0090 SapurV1A.1271s0090 SapurV1A.1287s0070 SapurV1A.1318s0060 SapurV1A.1355s0170 SapurV1A.1375s0030 SapurV1A.1387s0030 SapurV1A.1475s0090 SapurV1A.1835s0070 SapurV1A.1977s0020 SapurV1A.2061s0010 SapurV1A.2077s0040 SapurV1A.2176s0010 SapurV1A.2228s0020 SapurV1A.2543s0020 SapurV1A.2616s0010 SapurV1A.2640s0020 SapurV1A.2718s0010 SapurV1A.3077s0010 SapurV1A.3102s0020 SapurV1A.3175s0020
SapurV1A.3307s0010 SapurV1A.3357s0010 SapurV1A.3403s0010 SapurV1A.3561s0010 SapurV1A.3696s0010 SapurV1A.3767s0010 SapurV1A.3839s0010 SapurV1A.3952s0010 SapurV1A.4177s0010
